Tetrahydrofolate biosynthesis in Gordonia humi

Class: Cofactor biosynthesis. Proteins placed by automatic annotation (unreviewed entries).

Sub-pathway: 2-amino-4-hydroxy-6-hydroxymethyl-7,8-dihydropteridine diphosphate from 7,8-dihydroneopterin triphosphate
Step 3 of 4: dihydroneopterin aldolase (EC 4.1.2.25); 7,8-dihydroneopterin oxygenase (EC 1.13.11.81). Genes: BKA16_001006 (A0A840EVV1)
  7,8-dihydroneopterin = 6-hydroxymethyl-7,8-dihydropterin + glycolaldehyde [RHEA:10540]
  7,8-dihydroneopterin + O2 = 7,8-dihydroxanthopterin + glycolaldehyde + formate + H(+) [RHEA:45332]
Step 4 of 4: 2-amino-4-hydroxy-6-hydroxymethyldihydropteridine diphosphokinase (EC 2.7.6.3). Genes: BKA16_001007 (A0A840ENR4)
  6-hydroxymethyl-7,8-dihydropterin + ATP = (7,8-dihydropterin-6-yl)methyl diphosphate + AMP + H(+) [RHEA:11412]

Sub-pathway: 7,8-dihydrofolate from 2-amino-4-hydroxy-6-hydroxymethyl-7,8-dihydropteridine diphosphate and 4-aminobenzoate
Step 1 of 2: dihydropteroate synthase (EC 2.5.1.15). Genes: BKA16_001005 (A0A840EVV7)
  (7,8-dihydropterin-6-yl)methyl diphosphate + 4-aminobenzoate = 7,8-dihydropteroate + diphosphate [RHEA:19949]

Sub-pathway: 5,6,7,8-tetrahydrofolate from 7,8-dihydrofolate
Step 1 of 1: dihydrofolate reductase (EC 1.5.1.3). Genes: BKA16_002680 (A0A840F0R8)
  (6S)-5,6,7,8-tetrahydrofolate + NADP(+) = 7,8-dihydrofolate + NADPH + H(+) [RHEA:15009]

Not placed at a step:
Other members. Genes: BKA16_003840 (A0A840F4B0)
